Target: Vegfa
Organism: Rattus norvegicus (translated from human by orthology)
Evidence: text mining, prediction, high-throughput screens or automatic expansion of pathway diagrams; not curated as such by hand
Identifier: A0A8I5ZN58

Text-mined or predicted regulation:
- A0A8I5ZMT2 induces transcription of Vegfa [TFactS, DoRothEA confidence D; PMID 12810642, 16288908, 18952601]
- A6HI87 induces transcription of Vegfa [ExTRI, GEREDB; PMID 16598437, 17456765, 19664474]
- Hr induces transcription of Vegfa [ExTRI; PMID 10585594, 12393646, 12433987]
- Id1 (DNA-binding protein inhibitor ID-1) induces transcription of Vegfa [ExTRI, GEREDB; PMID 17145808, 17426247, 23657791]
- Tcf7 induces transcription of Vegfa [TFactS, DoRothEA confidence D; PMID 12810642, 16288908, 18952601]
- A6HB98 represses transcription of Vegfa [ExTRI, GEREDB; PMID 17413038, 19182260]
- Gata4 (Transcription factor GATA-4) induces transcription of Vegfa [ExTRI, GEREDB; PMID 17975667, 19501129]
- Gata6 (Transcription factor GATA-6) induces transcription of Vegfa [GEREDB; PMID 17463088, 19501129]
- Pax6 (Paired box protein Pax-6) represses transcription of Vegfa [ExTRI, GEREDB; PMID 19618119, 23970099]
- Smad7 represses transcription of Vegfa [ExTRI, GEREDB; PMID 15855641, 20631490]
- A0A8I5ZY95 induces transcription of Vegfa [ExTRI, GEREDB; PMID 16650815]
- A0A8I6APA0 induces transcription of Vegfa [ExTRI; PMID 22542550]
- A6HID9 induces transcription of Vegfa [GEREDB; PMID 20080567]
- A6IQA5 represses transcription of Vegfa [ExTRI, GEREDB; PMID 12761217]
- A6JL60 induces transcription of Vegfa [GEREDB; PMID 19421232]
- A6JM90 induces transcription of Vegfa [ExTRI; PMID 18451308]
- Atf3 (Cyclic AMP-dependent transcription factor ATF-3) induces transcription of Vegfa [GEREDB; PMID 19097984]
- Atf6 (Cyclic AMP-dependent transcription factor ATF-6 alpha) induces transcription of Vegfa [GEREDB; PMID 20221394]
- Dnmt3a (DNA (cytosine-5)-methyltransferase 3A) induces transcription of Vegfa [ExTRI; PMID 23220192]
- Etv6 induces transcription of Vegfa [GEREDB; PMID 20412772]
- Gtf3a induces transcription of Vegfa [ExTRI; PMID 19420388]
- Hif3a represses transcription of Vegfa [GEREDB; PMID 16182248]
- Kat7 (Histone acetyltransferase KAT7) induces transcription of Vegfa [ExTRI; PMID 22992725]
- Klf6 (Krueppel-like factor 6) induces transcription of Vegfa [GEREDB; PMID 16778100]
- Ncor2 induces transcription of Vegfa [ExTRI; PMID 21343542]
- Pax8 (Paired box protein Pax-8) induces transcription of Vegfa [GEREDB; PMID 19834063]
- Pdx1 (Pancreas/duodenum homeobox protein 1) represses transcription of Vegfa [GEREDB; PMID 19696098]
- Sall1 induces transcription of Vegfa [ExTRI, GEREDB; PMID 19942929]
- Ssrp1 (FACT complex subunit SSRP1) induces transcription of Vegfa [ExTRI; PMID 12612059]
- Ybx3 represses transcription of Vegfa [GEREDB; PMID 20623179]
- Transcription factors without a cited paper, each regulates transcription of Vegfa: A0A0G2K7Q3 [JASPAR, ReMap, DoRothEA confidence C]; A0A8I5ZJF5, A6I0N3, A6KIC0, Arid2, Atf7, Cebpd, Cux1, Foxp2, Hbp1, Ikzf1, Irf2, Kdm5b, Klf1, Mnt, Mxi1, Mynn, Neurod1, Tbp, Tgif2, Zeb1, Zhx2, Zkscan1 [ReMap, DoRothEA confidence D]; A6IBW0, Rad21 [ENCODE-proximal]; E2f4, Foxa1, Foxp1, Gata2, Gata3, Hnf4a, Tfap2c, Zfp263 [PAZAR, DoRothEA confidence D]; Srebf2 [HOCOMOCO, ReMap, DoRothEA confidence C]; Zbtb7a [ENCODE-proximal, ReMap, DoRothEA confidence D]